Organism: Mus musculus (translated from human by orthology)

Regulation collected from pathway and interaction resources:
- Plk1 (Serine/threonine-protein kinase PLK1) acts on [this gene product] [HPRD, PhosphoPoint, SPIKE; PMID 16169070]
- Binding partners, no direction known: Dynll1 [HPRD, SPIKE; PMID 16169070]; Fscn1 [HPRD, SPIKE; PMID 16169070]; Rfk [HPRD, SPIKE; PMID 16169070]; Slc16a8 [HPRD, SPIKE; PMID 16169070]; Tcea2 [HPRD, SPIKE; PMID 16169070]

Target: Dnajb9
Identifier: Q9QYI6
Protein name: DnaJ homolog subfamily B member 9